# Amino sugar and nucleotide sugar metabolism - Thermoanaerobacterium thermosaccharolyticum DSM 571
KEGG pathway ttm00520
Organism: Thermoanaerobacterium thermosaccharolyticum DSM 571 (Prokaryotes > Bacteria > Clostridia > Thermoanaerobacterium)
Genes are placed on KEGG's reference pathway by orthology. The organism may not use every step.
Class: Metabolism > Glycan biosynthesis and metabolism

## UDP-MurNAc biosynthesis, Fru-6P => UDP-MurNAc (module M00995, complete in this genome)
Step 1: D-Fructose 6-phosphate => D-Glucosamine 6-phosphate. L-Glutamine + D-Fructose 6-phosphate <=> L-Glutamate + D-Glucosamine 6-phosphate (R00768, EC 2.6.1.16). Catalysed by glutamine---fructose-6-phosphate transaminase (isomerizing): Tthe_0494.
Step 2: D-Glucosamine 6-phosphate <=> alpha-D-Glucosamine 1-phosphate. alpha-D-Glucosamine 1-phosphate <=> D-Glucosamine 6-phosphate (R02060, EC 5.4.2.10). Catalysed by phosphoglucosamine mutase: Tthe_0493.
Step 3: alpha-D-Glucosamine 1-phosphate => N-Acetyl-alpha-D-glucosamine 1-phosphate. Acetyl-CoA + alpha-D-Glucosamine 1-phosphate <=> CoA + N-Acetyl-alpha-D-glucosamine 1-phosphate (R05332, EC 2.3.1.157). Catalysed by bifunctional UDP-N-acetylglucosamine pyrophosphorylase / glucosamine-1-phosphate N-acetyltransferase: Tthe_0194.
Step 4: N-Acetyl-alpha-D-glucosamine 1-phosphate => UDP-N-acetyl-alpha-D-glucosamine. UTP + N-Acetyl-alpha-D-glucosamine 1-phosphate <=> Diphosphate + UDP-N-acetyl-alpha-D-glucosamine (R00416, EC 2.7.7.23). Catalysed by bifunctional UDP-N-acetylglucosamine pyrophosphorylase / glucosamine-1-phosphate N-acetyltransferase: Tthe_0194.
Step 5: UDP-N-acetyl-alpha-D-glucosamine => UDP-N-acetyl-3-(1-carboxyvinyl)-D-glucosamine. Phosphoenolpyruvate + UDP-N-acetyl-alpha-D-glucosamine <=> UDP-N-acetyl-3-(1-carboxyvinyl)-D-glucosamine + Orthophosphate (R00660, EC 2.5.1.7). Catalysed by UDP-N-acetylglucosamine 1-carboxyvinyltransferase: Tthe_1765, Tthe_2524, Tthe_2681.
Step 6: UDP-N-acetyl-3-(1-carboxyvinyl)-D-glucosamine => UDP-N-acetylmuramate. UDP-N-acetylmuramate + NAD+ <=> UDP-N-acetyl-3-(1-carboxyvinyl)-D-glucosamine + NADH + H+ (R03191, EC 1.3.1.98). Catalysed by UDP-N-acetylmuramate dehydrogenase: Tthe_0747. Alternatively: UDP-N-acetylmuramate + NADP+ <=> UDP-N-acetyl-3-(1-carboxyvinyl)-D-glucosamine + NADPH + H+ (R03192, EC 1.3.1.98). Catalysed by UDP-N-acetylmuramate dehydrogenase: Tthe_0747.

## UDP-Glc biosynthesis, Glc => UDP-Glc (module M00549, complete in this genome)
Step 1: alpha-D-Glucose => alpha-D-Glucose 6-phosphate. ATP + alpha-D-Glucose <=> ADP + alpha-D-Glucose 6-phosphate (R01786, EC 2.7.1.2). Catalysed by glucokinase: Tthe_0072, Tthe_0638.
Step 2: alpha-D-Glucose 6-phosphate <=> D-Glucose 1-phosphate. D-Glucose 1-phosphate <=> alpha-D-Glucose 6-phosphate (R00959, EC 5.4.2.2). Catalysed by phosphomannomutase / phosphoglucomutase: Tthe_1016.
Step 3: D-Glucose 1-phosphate <=> UDP-glucose. UTP + D-Glucose 1-phosphate <=> Diphosphate + UDP-glucose (R00289, EC 2.7.7.9). Catalysed by UTP--glucose-1-phosphate uridylyltransferase: Tthe_1018, Tthe_2060.

## GDP-Man biosynthesis, Fru-6P => GDP-Man (module M01000, complete in this genome)
Step 1: D-Fructose 6-phosphate <=> D-Mannose 6-phosphate. D-Mannose 6-phosphate <=> D-Fructose 6-phosphate (R00772, EC 5.3.1.8). Catalysed by mannose-6-phosphate isomerase: Tthe_2007.
Step 2: D-Mannose 6-phosphate <=> D-Mannose 1-phosphate (R01818, EC 5.4.2.8). Catalysed by phosphomannomutase / phosphoglucomutase: Tthe_1016; mannose-1-phosphate guanylyltransferase / phosphomannomutase: Tthe_0572.
Step 3: D-Mannose 1-phosphate <=> GDP-mannose. GTP + D-Mannose 1-phosphate <=> Diphosphate + GDP-mannose (R00885, EC 2.7.7.13). Catalysed by mannose-1-phosphate guanylyltransferase: Tthe_0062; mannose-1-phosphate guanylyltransferase: Tthe_0925; mannose-1-phosphate guanylyltransferase / phosphomannomutase: Tthe_0572.

## UDP-Gal biosynthesis, Gal => UDP-Gal (module M00554, complete in this genome)
Step 1: alpha-D-Galactose => alpha-D-Galactose 1-phosphate. ATP + alpha-D-Galactose <=> ADP + alpha-D-Galactose 1-phosphate (R01092, EC 2.7.1.6). Catalysed by galactokinase: Tthe_0678.
Step 2: alpha-D-Galactose 1-phosphate <=> UDP-alpha-D-galactose. UDP-glucose + alpha-D-Galactose 1-phosphate <=> D-Glucose 1-phosphate + UDP-alpha-D-galactose (R00955, EC 2.7.7.12). Catalysed by UDPglucose--hexose-1-phosphate uridylyltransferase: Tthe_0677, Tthe_2419.

## Further reactions
- UDP-glucose <=> UDP-alpha-D-galactose (R00291, EC 5.1.3.2). Catalysed by UDP-glucose 4-epimerase: Tthe_0679.
- D-Glucosamine 6-phosphate => D-Fructose 6-phosphate. D-Glucosamine 6-phosphate + H2O <=> D-Fructose 6-phosphate + Ammonia (R00765, EC 3.5.99.6). Catalysed by glucosamine-6-phosphate deaminase: Tthe_1618.
- UDP-N-acetyl-alpha-D-glucosamine <=> UDP-N-acetyl-D-mannosamine (R00420, EC 5.1.3.14). Catalysed by UDP-N-acetylglucosamine 2-epimerase (non-hydrolysing): Tthe_2526.
- Chitin => N-Acetyl-D-glucosamine. Chitin + H2O <=> N-Acetyl-D-glucosamine + Chitin (R01206, EC 3.2.1.14). Catalysed by chitinase: Tthe_2353.
- N-Acetyl-D-glucosamine 6-phosphate => D-Glucosamine 6-phosphate. N-Acetyl-D-glucosamine 6-phosphate + H2O <=> D-Glucosamine 6-phosphate + Acetate (R02059, EC 3.5.1.25). Catalysed by N-acetylglucosamine-6-phosphate deacetylase: Tthe_2213.
- N-Acetyl-D-glucosamine => N-Acetyl-D-glucosamine 6-phosphate. Protein N(pi)-phospho-L-histidine + N-Acetyl-D-glucosamine <=> Protein histidine + N-Acetyl-D-glucosamine 6-phosphate (R05199, EC 2.7.1.193). Catalysed by sugar PTS system EIIA component: Tthe_2349.
- Chitin => Chitobiose. Chitin + H2O <=> Chitobiose + Chitin (R02334, EC 3.2.1.14). Catalysed by chitinase: Tthe_2353.
- N-Acetylmuramic acid 6-phosphate <=> N-Acetyl-D-glucosamine 6-phosphate. (R)-Lactate + N-Acetyl-D-glucosamine 6-phosphate <=> N-Acetylmuramic acid 6-phosphate + H2O (R08555, EC 4.2.1.126). Catalysed by N-acetylmuramic acid 6-phosphate etherase: Tthe_2346.
- N-Acetylmuramate => N-Acetylmuramic acid 6-phosphate. N-Acetylmuramate + Protein N(pi)-phospho-L-histidine <=> N-Acetylmuramic acid 6-phosphate + Protein histidine (R08559, EC 2.7.1.192). Catalysed by sugar PTS system EIIA component: Tthe_2349.
- alpha-D-Glucose 6-phosphate <=> beta-D-Fructose 6-phosphate (R02740, EC 5.3.1.9). Catalysed by glucose-6-phosphate isomerase: Tthe_0838.
- alpha-D-Glucose 6-phosphate <=> D-Fructose 6-phosphate (R13199, EC 5.3.1.9). Catalysed by glucose-6-phosphate isomerase: Tthe_0838.
- 1,4-beta-D-Xylan => D-Xylose. D-Xylose + 1,4-beta-D-Xylan <=> 1,4-beta-D-Xylan + H2O (R01433, EC 3.2.1.37). Catalysed by xylan 1,4-beta-xylosidase: Tthe_0660, Tthe_0983; xylan 1,4-beta-xylosidase: Tthe_0982.
- Arabinan => L-Arabinose. Arabinan + H2O <=> Arabinan + L-Arabinose (R01762, EC 3.2.1.55). Catalysed by alpha-L-arabinofuranosidase: Tthe_0363, Tthe_0656.
- D-Mannose => D-Mannose 6-phosphate. Protein N(pi)-phospho-L-histidine + D-Mannose <=> Protein histidine + D-Mannose 6-phosphate (R02630, EC 2.7.1.191). Catalysed by mannose PTS system EIIA component: Tthe_1736, Tthe_1832, Tthe_2472; mannose PTS system EIIC component: Tthe_1830; mannose PTS system EIID component: Tthe_1829.
- D-Glucose => alpha-D-Glucose 6-phosphate. Protein N(pi)-phospho-L-histidine + D-Glucose <=> Protein histidine + alpha-D-Glucose 6-phosphate (R02738, EC 2.7.1.199). Catalysed by sugar PTS system EIIA component: Tthe_2349.

## Compounds on the reference map, across all species
UDP-glucose; D-Glucose; UDP-N-acetyl-alpha-D-glucosamine; UDP-alpha-D-galactose; D-Fructose 6-phosphate; D-Fructose; GDP-mannose; D-Glucose 1-phosphate; N-Acetyl-D-glucosamine; D-Mannose; UDP-glucuronate; D-Xylose; UDP-D-xylose; D-Glucuronate; UDP-N-acetyl-D-galactosamine; D-Arabinose; L-Arabinose; alpha-D-Glucose; D-Mannose 6-phosphate; GDP-L-fucose; D-Glucosamine; D-Galacturonate; D-Glucosamine 6-phosphate; N-Acetyl-D-glucosamine 6-phosphate; GDP-glucose; alpha-D-Galactose 1-phosphate; Chitin; ADP-glucose; CDP-glucose; UDP-D-galacturonate; D-Mannose 1-phosphate; N-Acetyl-D-mannosamine; alpha-D-Glucose 6-phosphate; Pectin; Chitosan; dTDP-glucose; UDP-L-arabinose; GDP-D-mannuronate; alpha-D-Galactose; L-Fucose; UDP-N-acetylmuramate; N-Acetyl-D-galactosamine; UDP-N-acetyl-D-mannosamine; UDP-apiose; Chitobiose; D-Galactosamine; GDP-L-galactose; 1,4-beta-D-Xylan; Arabinan; N-Acetylmuramate; L-Fucose 1-phosphate; UDP-alpha-D-galactofuranose; alpha-D-Xylose 1-phosphate; beta-L-Arabinose 1-phosphate; 1-Phospho-alpha-D-galacturonate; N-Acetyl-D-mannosamine 6-phosphate; N-Acetyl-alpha-D-glucosamine 1-phosphate; UDP-N-acetyl-3-(1-carboxyvinyl)-D-glucosamine; D-Glucuronate 1-phosphate; D-Glucosaminide; alpha-D-Glucosamine 1-phosphate; N-Acetyl-D-galactosamine 6-phosphate; D-Galactosamine 6-phosphate; UDP-6-sulfoquinovose; GDP-L-gulose; alpha-D-Arabinopyranose 1-phosphate; N-Acetylmuramic acid 6-phosphate; GDP-D-arabinopyranose; N-Acetyl-alpha-D-galactosamine 1-phosphate; UDP-L-arabinofuranose; 1,6-Anhydro-N-acetyl-beta-muramate; N-Acetylmuramic acid alpha-1-phosphate; alpha-D-Galactosamine 1-phosphate

## Modules complete in this genome
- UDP-Glc biosynthesis, Glc => UDP-Glc (M00549)
- UDP-Gal biosynthesis, Gal => UDP-Gal (M00554)
- UDP-GlcNAc biosynthesis, prokaryotes, Fru-6P => UDP-GlcNAc (M00909)
- UDP-MurNAc biosynthesis, Fru-6P => UDP-MurNAc (M00995)
- GDP-Man biosynthesis, Fru-6P => GDP-Man (M01000)

## Related pathways
- Glycolysis / Gluconeogenesis; Pentose and glucuronate interconversions; Fructose and mannose metabolism; Galactose metabolism; Starch and sucrose metabolism; Streptomycin biosynthesis; Biosynthesis of various nucleotide sugars; Peptidoglycan biosynthesis
